Organism: Vreelandella zhuhanensis. Proteins placed by automatic annotation (unreviewed entries).

Sub-pathway: phosphatidylethanolamine from CDP-diacylglycerol
Step 2 of 2: phosphatidylserine decarboxylase (EC 4.1.1.65). Genes: psd (GPM19_01540, A0A7X3GYI4)
  a 1,2-diacyl-sn-glycero-3-phospho-L-serine + H(+) = a 1,2-diacyl-sn-glycero-3-phosphoethanolamine + CO2 [RHEA:20828]

Pathway: phosphatidylethanolamine biosynthesis (phospholipid metabolism) in Vreelandella zhuhanensis.
